Ribosome 30S subunit in Seonamhaeicola S2-3

Genome GCF_001971785.1 (Bacteroidota); 21 of 21 orthologous groups present.

- RpsA, Ribosomal protein S1 (COG0539): BWZ22_RS13925 (WP_076701003.1, 611 aa)
- RpsB, Ribosomal protein S2 (COG0052): BWZ22_RS08115 (WP_076699221.1, 257 aa)
- RpsC, Ribosomal protein S3 (COG0092): BWZ22_RS03560 (WP_076698034.1, 235 aa)
- RpsD, Ribosomal protein S4 or related protein (COG0522): BWZ22_RS03465 (WP_076698011.1, 201 aa)
- RpsE, Ribosomal protein S5 (COG0098): BWZ22_RS03505 (WP_076698018.1, 174 aa)
- RpsF, Ribosomal protein S6 (COG0360): BWZ22_RS13030 (WP_076700656.1, 112 aa)
- RpsG, Ribosomal protein S7 (COG0049): BWZ22_RS03605 (WP_076698047.1, 158 aa)
- RpsH, Ribosomal protein S8 (COG0096): BWZ22_RS03520 (WP_076698024.1, 132 aa)
- RpsI, Ribosomal protein S9 (COG0103): BWZ22_RS08120 (WP_076699223.1, 128 aa)
- RpsJ, Ribosomal protein S10 (COG0051): BWZ22_RS03595 (WP_076698044.1, 101 aa)
- RpsK, Ribosomal protein S11 (COG0100): BWZ22_RS03470 (WP_076698012.1, 127 aa)
- RpsL, Ribosomal protein S12 (COG0048): BWZ22_RS03610 (WP_076698048.1, 124 aa)
- RpsM, Ribosomal protein S13 (COG0099): BWZ22_RS03475 (WP_076698013.1, 122 aa)
- RpsN, Ribosomal protein S14 (COG0199): BWZ22_RS03525 (WP_076698025.1, 89 aa)
- RpsO, Ribosomal protein S15P/S13E (COG0184): BWZ22_RS11880 (WP_076700230.1, 89 aa)
- RpsP, Ribosomal protein S16 (COG0228): BWZ22_RS04830 (WP_076698351.1, 171 aa)
- RpsQ, Ribosomal protein S17 (COG0186): BWZ22_RS03545 (WP_044626931.1, 85 aa)
- RpsR, Ribosomal protein S18 (COG0238): BWZ22_RS13035 (WP_076700658.1, 98 aa)
- RpsS, Ribosomal protein S19 (COG0185): BWZ22_RS03570 (WP_027880209.1, 92 aa)
- RpsT, Ribosomal protein S20 (COG0268): BWZ22_RS11390 (WP_076700115.1, 83 aa)
- RpsU, Ribosomal protein S21 (COG0828): BWZ22_RS01925 (WP_076697658.1, 64 aa), BWZ22_RS08600 (WP_076699353.1, 64 aa)
